Amino acid metabolism > biosynthesis > serine family > cysteine
Salvia bowleyana, MapMan bin assignment (PLAZA 5.0)

Identifier: 4.1.4.2
Parent bin: Amino acid metabolism > biosynthesis > serine family
Child terms with annotated genes: Amino acid metabolism > biosynthesis > serine family > cysteine > serine O-acetyltransferase (SAT) (3); Amino acid metabolism > biosynthesis > serine family > cysteine > O-acetylserine sulfydrylase (OASS) (3)

Amino acid metabolism > biosynthesis > serine family > cysteine > serine O-acetyltransferase (SAT) (3):
SalBow6G3897, SalBow8G0744, SalBow8G0917

Amino acid metabolism > biosynthesis > serine family > cysteine > O-acetylserine sulfydrylase (OASS) (3):
- SalBow2G0379
- SalBow3G0975
- SalBow6G5332
